Sucrose metabolism in Gracilibacillus halotolerans

Class: Glycan biosynthesis. Proteins placed by automatic annotation (unreviewed entries).

Other members. Genes: GGQ92_000924 (A0A841RKJ8)
